# Protein modification > phosphorylation > TKL protein kinase superfamily > protein kinase (DUF26)

Organism: Actinidia chinensis
Source: MapMan bin assignment (PLAZA 5.0)

Genes assigned to this bin (5):
Actinidia06008, Actinidia08145, Actinidia17187, Actinidia17392, Actinidia36101

Identifier: 18.4.1.17
Parent bin: Protein modification > phosphorylation > TKL protein kinase superfamily
